Clusters of the STRING functional association network
Organism: Phaeobacter italicus

Structural constituent of ribosome: rplT, rpmI, rpmF, rplM, rpsI, rplU, rpmA, rpsB, rpsF, rpsR, rplI, rpmE, rplS, rpsP, rplK, rplA, rplJ, rplL, fusA_2, rplC, rplW, rplB, rplV, rplP, rpmC, rplN, rplX, rplE, rplF, rplR, rpmD, rplO, rplQ, rpmH, rpsU, rplY, rpsT, rpmG, rpsO, rpmJ, rpmB
Lipid A metabolic process: lpxC, lpxA, CRL14158.1, lpxB, lpxD
Permease LptG/LptF-related, and Gram-negative-bacterium-type cell outer membrane assembly: lptB_5, pdxA, surA, lptD, lptG, CRL16178.1
Structural constituent of ribosome: rplT, rplM, rpsI, rplU, rpmA, rpsB, rpsF, rpsR, rplI, rpsP, rplK, rplA, rplJ, rplL, rplC, rplW, rplB, rplV, rplP, rpmC, rplN, rplX, rplE, rplF, rplR, rpmD, rplO, rplQ, rplY, rpsO
Protein insertion into membrane: CRL13395.1, bamB, bamD, CRL13873.1, bamA
Mixed, incl. Periplasm, and Energy transducer activity: exbB_1, exbD, CRL15597.1, tolB, pal, cpoB
Structural constituent of ribosome: rplM, rpsI, rplU, rpsB, rpsF, rpsP, rplK, rplA, rplJ, rplL, rplC, rplW, rplB, rplV, rplP, rpmC, rplN, rplX, rplE, rplF, rplR, rpmD, rplO, rplQ, rpsO
Porin activity, and Protein import: CRL13061.1, CRL14048.1, ompA, CRL14155.1, CRL14365.1, CRL14366.1, CRL14521.1, CRL14522.1, CRL14713.1, yiaD_3, CRL15515.1
Outer membrane protein/outer membrane enzyme PagP, beta-barrel, and Protein stabilization: CRL13061.1, CRL14155.1, CRL14365.1, CRL14366.1, CRL15515.1
Large ribosomal subunit, and Structural constituent of ribosome: rpsI, rplA, rplC, rplW, rplB, rplV, rplP, rpmC, rplN, rplX, rplE, rplF, rplR, rpmD, rplO, rplQ, rpsO
Mixed, incl. Phospholipid metabolic process, and Quinone metabolic process: CRL13884.1, ybhN, ispU, cdsA, dxr, rseP, psd, pasT, pgpA, ispF, ywiE, CRL14362.1, idi, CRL14901.1, rnhA, cypM, CRL14904.1, rhtB_1, ispH, CRL15132.1, ubiE_1, pgsA, ubiA, ispE, ispB, CRL15355.1, pcs, ubiF, CRL15717.1, dxs, ubiG, ubiB_2, ubiE_2, mutM, CRL16135.1, ispG, CRL16212.1, rnhB, ubiH, ynjF, CRL16744.1, CRL16745.1
Mixed, incl. Large ribosomal subunit, and Methylation: rplC, rplV, rplP, rplN, rplO, rplQ, rpsO
Phospholipid metabolic process, and Quinone metabolic process: CRL13884.1, ybhN, ispU, cdsA, dxr, rseP, psd, pasT, pgpA, ispF, ywiE, CRL14362.1, idi, ispH, CRL15132.1, ubiE_1, pgsA, ubiA, ispE, ispB, CRL15355.1, pcs, ubiF, CRL15717.1, dxs, ubiG, ubiB_2, ubiE_2, mutM, CRL16135.1, ispG, CRL16212.1, ubiH, ynjF, CRL16744.1, CRL16745.1
Isoprenoid biosynthetic process, and Quinone metabolic process: ispU, cdsA, dxr, rseP, pasT, ispF, CRL14362.1, idi, ispH, ubiA, ispE, ispB, CRL15355.1, ubiF, CRL15717.1, dxs, ubiG, ubiB_2, ubiE_2, mutM, ispG, CRL16212.1, ubiH
Isoprenoid biosynthetic process, and Prenyltransferase activity: ispU, cdsA, dxr, rseP, ispF, CRL14362.1, idi, ispH, ubiA, ispE, ispB, CRL15355.1, CRL15717.1, dxs, ispG
Isoprene biosynthesis: dxr, ispF, ispH, ispE, dxs, ispG
Isoprenoid synthase domain superfamily, and Steroid biosynthesis: CRL14362.1, idi, ubiA, ispB, CRL15355.1, CRL15717.1
Ubiquinone biosynthesis hydroxylase UbiH/COQ6, and Ubiquinone biosynthesis: pasT, ubiF, ubiG, ubiE_2, ubiH
CDP-alcohol phosphatidyltransferase, and Glycerolipid biosynthetic process: CRL13884.1, ybhN, psd, pgpA, ywiE, CRL15132.1, ubiE_1, pgsA, pcs, CRL16135.1, ynjF
Phospholipid metabolism, and Methyltransferase type 11: psd, pgpA, CRL15132.1, ubiE_1, pgsA, pcs
Mixed, incl. RNA-DNA hybrid ribonuclease activity, and Methyltransferase domain: CRL14901.1, rnhA, cypM, CRL14904.1, rhtB_1, rnhB
Mixed, incl. Carbon-nitrogen hydrolase, and tRNA processing: ylxH, murA, CRL14821.1, CRL14823.1, arsC_2, CRL14825.1, CRL14826.1, nit, yhdE, rng, yacG, CRL14832.1, miaB, ybeZ, ybeY, tlyC, lnt_2, trmB, truA, CRL15574.1, ybaN, hemN_3
Mixed, incl. Maf-like protein, and Ribonuclease E/G: murA, CRL14821.1, CRL14823.1, arsC_2, CRL14825.1, CRL14826.1, nit, yhdE, rng, yacG
Mixed, incl. Blockage of phagosome acidification, and SnoaL-like domain: CRL14823.1, arsC_2, CRL14825.1, CRL14826.1, nit
Mixed, incl. Elp3/MiaA/NifB-like, radical SAM core domain, and Cytolysis: ylxH, miaB, ybeZ, ybeY, tlyC, lnt_2, trmB, truA, CRL15574.1, ybaN, hemN_3
Mixed, incl. Cytolysis, and Methyltransferase complex: ybeZ, ybeY, tlyC, lnt_2, trmB
Mixed, incl. Amidase, and Nitrile hydratase activity: gatB, gatA_1, CRL15990.1, gatC, gatA_2, CRL15993.1, amiD, gatA_3, gatA_4, CRL16632.1, CRL16633.1, CRL16634.1
Amidase, and asparaginyl-tRNA synthase (glutamine-hydrolyzing) activity: gatB, gatA_1, gatC, gatA_2, gatA_3, gatA_4
Mixed, incl. Pyridoxine biosynthesis, and Maf-like protein: CRL14405.1, cspV, pdxH, rhtC, aspC_2, ppiD, pdxJ, CRL14913.1, CRL14914.1, CRL14915.1, acpS, lepB, CRL14920.1, coaE, maf
Mixed, incl. Peptidase S24-like, and Winged helix DNA-binding domain: CRL14913.1, CRL14914.1, CRL14915.1, lepB, CRL14920.1
Mixed, incl. Pyridoxine biosynthesis, and Peptidyl-prolyl cis-trans isomerase, PpiC-type: CRL14405.1, cspV, pdxH, rhtC, aspC_2, ppiD, pdxJ
Mixed, incl. PDZ domain, and RuvB-like P-loop domain: CRL13461.1, degP1, CRL13923.1, degQ, rarA, crcB, CRL15004.1, CRL15177.1, rppH, CRL15180.1, CRL15291.1, CRL15376.1
Mixed, incl. Peptidase S1C, and RuvB-like P-loop domain: CRL13461.1, degP1, degQ, rarA, crcB, CRL15004.1, CRL15376.1
Mixed, incl. Molecular adaptor activity, and PDZ domain 6: CRL13923.1, CRL15177.1, rppH, CRL15180.1, CRL15291.1
Mixed, incl. Ribosomal protein L2, domain 2, and Nucleotide-binding alpha-beta plait domain superfamily: rplW, rplB, rpmC, rplX, rplR, rpmD
Mixed, incl. Phosphate ion transport, and Hexapeptide repeat of succinyl-transferase: dapH_1, phoU, pstB, pstA, pstC, pstS, dapH_2, CRL14307.1, cynT, CRL15682.1, CRL15892.1, CRL16671.1, pitA
Phosphate ion transport: phoU, pstB, pstA, pstC, pstS
Mostly uncharacterized, incl. Helix-turn-helix XRE-family like proteins, and Disulfide oxidoreductase activity: lysS, CRL13155.1, CRL13156.1, CRL13157.1, pepF1, CRL13205.1, CRL13293.1, CRL13717.1, CRL13718.1, CRL13719.1, cobT, cobS_2, CRL13997.1, CRL13998.1, CRL14000.1, CRL14021.1, CRL14057.1, CRL14106.1, CRL14351.1, CRL14352.1, CRL14557.1, CRL14756.1, CRL14757.1, CRL14758.1, CRL14759.1, CRL14760.1, CRL14786.1, CRL14787.1, CRL14789.1, CRL14907.1, CRL15069.1, yfiC, CRL15348.1, CRL15362.1, CRL15807.1, CRL15826.1, mltA, CRL15828.1, fxsA, CRL16001.1, immR, CRL16061.1, CRL16062.1, CRL16172.1, CRL16260.1, bdbD_5, CRL16278.1, CRL16288.1, lon2, trxA_2, CRL16291.1, CRL16321.1, CRL16323.1, CRL16401.1, CRL16677.1, CRL16753.1, CRL16767.1
Mostly uncharacterized, incl. Helix-turn-helix XRE-family like proteins, and Cell wall: CRL13155.1, CRL13156.1, CRL13157.1, pepF1, CRL13205.1, CRL13293.1, CRL14057.1, CRL14557.1, CRL14756.1, CRL14757.1, CRL14758.1, CRL14759.1, CRL14760.1, CRL14786.1, CRL14787.1, CRL14789.1, CRL14907.1, yfiC, CRL15348.1, CRL15362.1, CRL15807.1, CRL16001.1, immR, CRL16061.1, CRL16062.1, CRL16172.1, CRL16278.1, CRL16288.1, lon2, trxA_2, CRL16291.1, CRL16321.1, CRL16323.1, CRL16677.1, CRL16753.1, CRL16767.1
Mixed, incl. Helix-turn-helix XRE-family like proteins, and Cell wall: CRL13155.1, CRL13156.1, CRL13157.1, pepF1, CRL14557.1, CRL14756.1, CRL14757.1, CRL14758.1, CRL14759.1, CRL14760.1, CRL14907.1, CRL15362.1, CRL15807.1, CRL16001.1, immR, CRL16061.1, CRL16062.1, CRL16278.1, CRL16321.1, CRL16753.1, CRL16767.1
